Organism: Trochodendron aralioides
Source: MapMan bin assignment (PLAZA 5.0)

Genes assigned to this bin (3):
- TAR633G2285
- TAR626G1889
- TAR624G0569

MapMan bin: RNA biosynthesis > transcriptional regulation > B3  transcription factor superfamily > transcription factor (LAV-VAL)
Identifier: 15.5.5.4
Parent bin: RNA biosynthesis > transcriptional regulation > B3  transcription factor superfamily
